# D-Amino acid metabolism - Sporosarcina oncorhynchi
KEGG pathway sow00470
Organism: Sporosarcina oncorhynchi (Prokaryotes > Bacteria > Bacilli > Sporosarcina)
The steps and any description are KEGG's general ones. This genome's genes are matched to them by orthology.
Class: Metabolism > Metabolism of other amino acids

Reactions
* D-Ornithine <=> 5-Amino-2-oxopentanoic acid. D-Ornithine + 2-Oxo acid <=> 5-Amino-2-oxopentanoic acid + D-Amino acid (R02459, EC 2.6.1.21). Catalysed by D-alanine transaminase: dat (QWT69_05395).
* D-Arginine <=> 5-Guanidino-2-oxopentanoate. D-Arginine + 2-Oxo acid <=> 5-Guanidino-2-oxopentanoate + D-Amino acid (R02924, EC 2.6.1.21). Catalysed by D-alanine transaminase: dat.
* L-Alanine <=> D-Alanine (R00401, EC 5.1.1.1). Catalysed by alanine racemase: alr (QWT69_14680).
* D-Alanine <=> Pyruvate. D-Alanine + 2-Oxoglutarate <=> Pyruvate + D-Glutamate (R01148, EC 2.6.1.21). Catalysed by D-alanine transaminase: dat.
* D-Alanine => D-Alanyl-D-alanine. ATP + 2 D-Alanine <=> ADP + Orthophosphate + D-Alanyl-D-alanine (R01150, EC 6.3.2.4). Catalysed by D-alanine-D-alanine ligase: QWT69_14725.
* D-Alanine <=> Pyruvate. D-Amino acid + Pyruvate <=> 2-Oxo acid + D-Alanine (R01344, EC 2.6.1.21). Catalysed by D-alanine transaminase: dat.
* D-Glutamine => D-Glutamate. D-Glutamine + H2O <=> D-Glutamate + Ammonia (R01579, EC 3.5.1.2). Catalysed by phosphoribosylformylglycinamidine synthase subunit PurQ / glutaminase: purQ (QWT69_12550).
* D-Glutamate => UDP-N-acetylmuramoyl-L-alanyl-D-glutamate. ATP + UDP-N-acetylmuramoyl-L-alanine + D-Glutamate <=> ADP + Orthophosphate + UDP-N-acetylmuramoyl-L-alanyl-D-glutamate (R02783, EC 6.3.2.9). Catalysed by UDP-N-acetylmuramoylalanine--D-glutamate ligase: murD (QWT69_09560).
* N-Acetyl-D-glutamate <=> N-Acetyl-L-glutamate (R13097, EC 5.1.1.25). Catalysed by L-Ala-D/L-Glu epimerase / N-acetyl-D-glutamate racemase: QWT69_16595.
* L-Glutamate <=> D-Glutamate (R00260, EC 5.1.1.3). Catalysed by glutamate racemase: murI (QWT69_06065).
* D-Serine <=> Pyruvate. D-Serine <=> Pyruvate + Ammonia (R00221, EC 4.3.1.18). Catalysed by D-serine dehydratase: QWT69_16335.
* D-Phenylalanine <=> Phenylpyruvate. D-Phenylalanine + 2-Oxoglutarate <=> Phenylpyruvate + D-Glutamate (R01582, EC 2.6.1.21). Catalysed by D-alanine transaminase: dat.
* LL-2,6-Diaminoheptanedioate <=> meso-2,6-Diaminoheptanedioate (R02735, EC 5.1.1.7). Catalysed by diaminopimelate epimerase: dapF (QWT69_13370).
* meso-2,6-Diaminoheptanedioate => L-Lysine. meso-2,6-Diaminoheptanedioate <=> L-Lysine + CO2 (R00451, EC 4.1.1.20). Catalysed by diaminopimelate decarboxylase: lysA (QWT69_08560).
* D-Lysine => 6-Amino-2-oxohexanoate. D-Lysine + 2-Oxo acid <=> 6-Amino-2-oxohexanoate + D-Amino acid (R02851, EC 2.6.1.21). Catalysed by D-alanine transaminase: dat.
